L-serine biosynthesis in Rippkaea orientalis PCC 8801

Class: Amino-acid biosynthesis. Proteins placed by automatic annotation (unreviewed entries).

Sub-pathway: L-serine from 3-phospho-D-glycerate
Step 1 of 3: phosphoglycerate dehydrogenase (EC 1.1.1.95); 2-oxoglutarate reductase (EC 1.1.1.399). Genes: PCC8801_2377 (B7K2J5)
  (2R)-3-phosphoglycerate + NAD(+) = 3-phosphooxypyruvate + NADH + H(+) [RHEA:12641]
  (R)-2-hydroxyglutarate + NAD(+) = 2-oxoglutarate + NADH + H(+) [RHEA:49612]
